# Amino sugar and nucleotide sugar metabolism - Panacibacter ginsenosidivorans
KEGG pathway pgin00520
Organism: Panacibacter ginsenosidivorans (Prokaryotes > Bacteria > Bacteroidota > Panacibacter)
Projected from a reference pathway through KEGG orthologs, so not all of it need apply to this organism.
Class: Metabolism > Glycan biosynthesis and metabolism

GDP-Man biosynthesis, Fru-6P => GDP-Man (module M01000, complete in this genome):
Step 1: D-Fructose 6-phosphate <=> D-Mannose 6-phosphate. D-Mannose 6-phosphate <=> D-Fructose 6-phosphate (R00772, EC 5.3.1.8). Catalysed by mannose-6-phosphate isomerase: manA (FRZ67_15545).
Step 2: D-Mannose 6-phosphate <=> D-Mannose 1-phosphate (R01818, EC 5.4.2.8). Catalysed by phosphomannomutase: glmM (FRZ67_00565).
Step 3: D-Mannose 1-phosphate <=> GDP-mannose. GTP + D-Mannose 1-phosphate <=> Diphosphate + GDP-mannose (R00885, EC 2.7.7.13). Catalysed by mannose-1-phosphate guanylyltransferase: FRZ67_09260.

UDP-GlcA/GalA biosynthesis, UDP-Glc => UDP-GlcA => UDP-GalA (module M00999, complete in this genome):
Step 1: UDP-glucose => UDP-glucuronate. UDP-glucose + H2O + 2 NAD+ <=> UDP-glucuronate + 2 NADH + 2 H+ (R00286, EC 1.1.1.22). Catalysed by UDPglucose 6-dehydrogenase: FRZ67_08725.
Step 2: UDP-glucuronate <=> UDP-D-galacturonate (R01385, EC 5.1.3.6). Catalysed by UDP-glucuronate 4-epimerase: FRZ67_12145.

UDP-Galf biosynthesis, UDP-Glc => UDP-Galf (module M01004, complete in this genome):
Step 1: UDP-glucose <=> UDP-alpha-D-galactose (R00291, EC 5.1.3.2). Catalysed by UDP-glucose 4-epimerase: FRZ67_13615, galE (FRZ67_13195).
Step 2: UDP-alpha-D-galactose <=> UDP-alpha-D-galactofuranose (R00505, EC 5.4.99.9). Catalysed by UDP-galactopyranose mutase: FRZ67_02745.

UDP-MurNAc biosynthesis, Fru-6P => UDP-MurNAc (module M00995, partly present):
Step 1: D-Fructose 6-phosphate => D-Glucosamine 6-phosphate. L-Glutamine + D-Fructose 6-phosphate <=> L-Glutamate + D-Glucosamine 6-phosphate (R00768, EC 2.6.1.16). Catalysed by glutamine---fructose-6-phosphate transaminase (isomerizing): glmS (FRZ67_21155).
Step 2: D-Glucosamine 6-phosphate <=> alpha-D-Glucosamine 1-phosphate. Reaction R02060. No gene is listed for this step.
Step 3: alpha-D-Glucosamine 1-phosphate => N-Acetyl-alpha-D-glucosamine 1-phosphate. Reaction R05332. No gene is listed for this step.
Step 4: N-Acetyl-alpha-D-glucosamine 1-phosphate => UDP-N-acetyl-alpha-D-glucosamine. Reaction R00416. No gene is listed for this step.
Step 5: UDP-N-acetyl-alpha-D-glucosamine => UDP-N-acetyl-3-(1-carboxyvinyl)-D-glucosamine. Phosphoenolpyruvate + UDP-N-acetyl-alpha-D-glucosamine <=> UDP-N-acetyl-3-(1-carboxyvinyl)-D-glucosamine + Orthophosphate (R00660, EC 2.5.1.7). Catalysed by UDP-N-acetylglucosamine 1-carboxyvinyltransferase: murA (FRZ67_16215).
Step 6: UDP-N-acetyl-3-(1-carboxyvinyl)-D-glucosamine => UDP-N-acetylmuramate. UDP-N-acetylmuramate + NAD+ <=> UDP-N-acetyl-3-(1-carboxyvinyl)-D-glucosamine + NADH + H+ (R03191, EC 1.3.1.98). Catalysed by UDP-N-acetylmuramate dehydrogenase: murB (FRZ67_22040). Alternatively: UDP-N-acetylmuramate + NADP+ <=> UDP-N-acetyl-3-(1-carboxyvinyl)-D-glucosamine + NADPH + H+ (R03192, EC 1.3.1.98). Catalysed by UDP-N-acetylmuramate dehydrogenase: murB.

UDP-Glc biosynthesis, Glc => UDP-Glc (module M00549, partly present):
Step 1: alpha-D-Glucose => alpha-D-Glucose 6-phosphate. ATP + alpha-D-Glucose <=> ADP + alpha-D-Glucose 6-phosphate (R01786, EC 2.7.1.2). Catalysed by glucokinase: FRZ67_04295, FRZ67_04920. Alternatively: Polyphosphate + alpha-D-Glucose <=> Polyphosphate + alpha-D-Glucose 6-phosphate (R02189, EC 2.7.1.63). Catalysed by polyphosphate glucokinase: FRZ67_13700.
Step 2: alpha-D-Glucose 6-phosphate <=> D-Glucose 1-phosphate. D-Glucose 1-phosphate <=> alpha-D-Glucose 6-phosphate (R00959, EC 5.4.2.2). Catalysed by phosphoglucomutase: FRZ67_00535.
Step 3: D-Glucose 1-phosphate <=> UDP-glucose. Reaction R00289. No gene is listed for this step.

UDP-MurNAc biosynthesis, anhMurNAc => UDP-MurNAc (module M00996, partly present):
Step 1: 1,6-Anhydro-N-acetyl-beta-muramate => N-Acetylmuramic acid 6-phosphate. ATP + 1,6-Anhydro-N-acetyl-beta-muramate + H2O <=> ADP + N-Acetylmuramic acid 6-phosphate (R12755, EC 2.7.1.170). Catalysed by anhydro-N-acetylmuramic acid kinase: FRZ67_00885.
Step 2: N-Acetylmuramic acid 6-phosphate => N-Acetylmuramate. Reaction R11785. No gene is listed for this step.
Step 3: N-Acetylmuramate => N-Acetylmuramic acid alpha-1-phosphate. Reaction R11024. No gene is listed for this step.
Step 4: N-Acetylmuramic acid alpha-1-phosphate => UDP-N-acetylmuramate. N-Acetylmuramic acid alpha-1-phosphate + UTP <=> UDP-N-acetylmuramate + Diphosphate (R11025, EC 2.7.7.99). Catalysed by N-acetyl-alpha-D-muramate 1-phosphate uridylyltransferase: FRZ67_14955.

Further reactions:
  alpha-D-Galactose => alpha-D-Galactose 1-phosphate. ATP + alpha-D-Galactose <=> ADP + alpha-D-Galactose 1-phosphate (R01092, EC 2.7.1.6). Catalysed by galactokinase: galK (FRZ67_21165).
  D-Glucosamine 6-phosphate => D-Fructose 6-phosphate. D-Glucosamine 6-phosphate + H2O <=> D-Fructose 6-phosphate + Ammonia (R00765, EC 3.5.99.6). Catalysed by glucosamine-6-phosphate deaminase: nagB (FRZ67_05155), FRZ67_00245.
  Chitin => N-Acetyl-D-glucosamine. Chitin + H2O <=> N-Acetyl-D-glucosamine + Chitin (R01206, EC 3.2.1.14). Catalysed by chitinase: FRZ67_15670, FRZ67_05220.
  N-Acetyl-D-glucosamine 6-phosphate => D-Glucosamine 6-phosphate. N-Acetyl-D-glucosamine 6-phosphate + H2O <=> D-Glucosamine 6-phosphate + Acetate (R02059, EC 3.5.1.25). Catalysed by N-acetylglucosamine-6-phosphate deacetylase: nagA (FRZ67_10560), nagA (FRZ67_00240).
  D-Glucosaminide => D-Glucosamine. D-Glucosamine + D-Glucosaminide <=> D-Glucosaminide + H2O (R01966, EC 3.2.1.165). Catalysed by exo-1,4-beta-D-glucosaminidase: FRZ67_21820.
  Chitin => Chitobiose. Chitin + H2O <=> Chitobiose + Chitin (R02334, EC 3.2.1.14). Catalysed by chitinase: FRZ67_15670, FRZ67_05220.
  Chitobiose => N-Acetyl-D-glucosamine. Chitobiose + H2O <=> 2 N-Acetyl-D-glucosamine (R00022, EC 3.2.1.52). Catalysed by beta-N-acetylhexosaminidase: FRZ67_13595; hexosaminidase: FRZ67_05150, FRZ67_18030, FRZ67_13035.
  N-Acetylmuramic acid 6-phosphate <=> N-Acetyl-D-glucosamine 6-phosphate. (R)-Lactate + N-Acetyl-D-glucosamine 6-phosphate <=> N-Acetylmuramic acid 6-phosphate + H2O (R08555, EC 4.2.1.126). Catalysed by N-acetylmuramic acid 6-phosphate etherase: murQ (FRZ67_22060).
  alpha-D-Glucose 6-phosphate <=> beta-D-Fructose 6-phosphate (R02740, EC 5.3.1.9). Catalysed by glucose-6-phosphate isomerase: FRZ67_05090.
  alpha-D-Glucose 6-phosphate <=> D-Fructose 6-phosphate (R13199, EC 5.3.1.9). Catalysed by glucose-6-phosphate isomerase: FRZ67_05090.
  D-Glucose 1-phosphate <=> ADP-glucose. ATP + D-Glucose 1-phosphate <=> Diphosphate + ADP-glucose (R00948, EC 2.7.7.27). Catalysed by glucose-1-phosphate adenylyltransferase: FRZ67_04310.
  D-Glucose 1-phosphate <=> CDP-glucose. CTP + D-Glucose 1-phosphate <=> Diphosphate + CDP-glucose (R00956, EC 2.7.7.33). Catalysed by glucose-1-phosphate cytidylyltransferase: rfbF (FRZ67_01065).
  1,4-beta-D-Xylan => D-Xylose. D-Xylose + 1,4-beta-D-Xylan <=> 1,4-beta-D-Xylan + H2O (R01433, EC 3.2.1.37). Catalysed by xylan 1,4-beta-xylosidase: FRZ67_20790, FRZ67_13315.
  UDP-L-arabinose <=> UDP-L-arabinofuranose (R09009, EC 5.4.99.9). Catalysed by UDP-galactopyranose mutase: FRZ67_02745.
  Arabinan => L-Arabinose. Arabinan + H2O <=> Arabinan + L-Arabinose (R01762, EC 3.2.1.55). Catalysed by alpha-L-arabinofuranosidase: FRZ67_12000, FRZ67_03145, FRZ67_11995.
  GDP-mannose <=> GDP-L-galactose (R00889, EC 5.1.3.18). Catalysed by GDP-D-mannose 3', 5'-epimerase: FRZ67_06970.
  GDP-mannose <=> GDP-L-gulose (R07672, EC 5.1.3.18). Catalysed by GDP-D-mannose 3', 5'-epimerase: FRZ67_06970.
  GDP-L-fucose <=> GDP-4-dehydro-6-deoxy-D-mannose. GDP-L-fucose + NADP+ <=> GDP-4-dehydro-6-deoxy-D-mannose + NADPH + H+ (R05692, EC 1.1.1.271). Catalysed by GDP-L-fucose synthase: FRZ67_15050.
  D-Fructose => D-Fructose 6-phosphate. ATP + D-Fructose <=> ADP + D-Fructose 6-phosphate (R00760, EC 2.7.1.4). Catalysed by fructokinase: FRZ67_12925.

Other genes on the map:
  FRZ67_17740: N-acetylneuraminate synthase [K05304; EC 2.5.1.56, 2.5.1.57, 2.5.1.132]
  FRZ67_03385: nucleotide sugar dehydrogenase [K02474; EC 1.1.1.136, 1.1.1.-]
  FRZ67_02960: Gfo/Idh/MocA family oxidoreductase [K13020; EC 1.1.1.335]
  FRZ67_02965: Gfo/Idh/MocA family oxidoreductase [K13020; EC 1.1.1.335]
  FRZ67_03395: DegT/DnrJ/EryC1/StrS family aminotransferase [K13017; EC 2.6.1.98]
  FRZ67_02955: N-acetyltransferase [K13018; EC 2.3.1.201]
  FRZ67_17870: N-acetyltransferase [K13018; EC 2.3.1.201]
  FRZ67_02945: UDP-N-acetylglucosamine 2-epimerase (non-hydrolyzing) [K13019; EC 5.1.3.23]
  FRZ67_17745: acylneuraminate cytidylyltransferase family protein [K18431; EC 2.7.7.82]
  gmd (FRZ67_15055): GDP-mannose 4,6-dehydratase [K01711; EC 4.2.1.47]
  rfbG (FRZ67_01060): CDP-glucose 4,6-dehydratase [K01709; EC 4.2.1.45]

Modules complete in this genome:
  UDP-GlcA/GalA biosynthesis, UDP-Glc => UDP-GlcA => UDP-GalA (M00999)
  UDP-Galf biosynthesis, UDP-Glc => UDP-Galf (M01004)
  GDP-Man biosynthesis, Fru-6P => GDP-Man (M01000)
